Pyrimidine metabolism - Metapseudomonas furukawaii
KEGG pathway pfuw00240
Organism: Metapseudomonas furukawaii (Prokaryotes > Bacteria > other Gammaproteobacteria > Metapseudomonas)
Projected from a reference pathway through KEGG orthologs, so not all of it need apply to this organism.
Class: Metabolism > Nucleotide metabolism

Pyrimidine deoxyribonucleotide biosynthesis, UDP => dTTP (module M00938, complete in this genome)
Step 1: UDP => dUDP. dUDP + Thioredoxin disulfide + H2O <=> Thioredoxin + UDP (R02018, EC 1.17.4.1). Catalysed by ribonucleoside-diphosphate reductase alpha chain: KF707C_37240, KF707C_700; ribonucleoside-diphosphate reductase beta chain: KF707C_37250.
Step 2: dUDP <=> dUTP. ATP + dUDP <=> ADP + dUTP (R02331, EC 2.7.4.6). Catalysed by nucleoside-diphosphate kinase: KF707C_10660.
Step 3: dUTP => dUMP. dUTP + H2O <=> dUMP + Diphosphate (R02100, EC 3.6.1.23). Catalysed by dUTP diphosphatase: KF707C_55680.
Step 4: dUMP => dTMP. dUMP + 5,10-Methylenetetrahydrofolate <=> Dihydrofolate + dTMP (R02101, EC 2.1.1.45). Catalysed by thymidylate synthase: KF707C_2060.
Step 5: dTMP => dTDP. ATP + dTMP <=> ADP + dTDP (R02094, EC 2.7.4.9). Catalysed by dTMP kinase: KF707C_19050.
Step 6: dTDP <=> dTTP. ATP + dTDP <=> ADP + dTTP (R02093, EC 2.7.4.6). Catalysed by nucleoside-diphosphate kinase: KF707C_10660.

Pyrimidine ribonucleotide biosynthesis, UMP => UDP/UTP,CDP/CTP (module M00052, complete in this genome)
Step 1: UMP <=> UDP. ATP + UMP <=> ADP + UDP (R00158, EC 2.7.4.22). Catalysed by uridylate kinase: KF707C_45320.
Step 2: UDP <=> UTP. ATP + UDP <=> ADP + UTP (R00156, EC 2.7.4.6). Catalysed by nucleoside-diphosphate kinase: KF707C_10660.
Step 3: UTP => CTP. ATP + UTP + Ammonia <=> ADP + Orthophosphate + CTP (R00571, EC 6.3.4.2). Catalysed by CTP synthase: KF707C_45150. Alternatively: ATP + UTP + L-Glutamine + H2O <=> ADP + Orthophosphate + CTP + L-Glutamate (R00573, EC 6.3.4.2). Catalysed by CTP synthase: KF707C_45150.
Step 4: CTP <=> CDP. ATP + CDP <=> ADP + CTP (R00570, EC 2.7.4.6). Catalysed by nucleoside-diphosphate kinase: KF707C_10660.

Deoxyribonucleotide biosynthesis, ADP/GDP/CDP/UDP => dATP/dGTP/dCTP/dUTP (module M00053, complete in this genome)
Step 1: ADP => dADP. dADP + Thioredoxin disulfide + H2O <=> Thioredoxin + ADP (R02017, EC 1.17.4.1). Catalysed by ribonucleoside-diphosphate reductase alpha chain: KF707C_37240, KF707C_700; ribonucleoside-diphosphate reductase beta chain: KF707C_37250.
Step 2: dADP => dATP. ATP + dADP <=> ADP + dATP (R01137, EC 2.7.4.6). Catalysed by nucleoside-diphosphate kinase: KF707C_10660.
Step 3: New starting compound: GDP => dGDP. dGDP + Thioredoxin disulfide + H2O <=> GDP + Thioredoxin (R02019, EC 1.17.4.1). Catalysed by ribonucleoside-diphosphate reductase alpha chain: KF707C_37240, KF707C_700; ribonucleoside-diphosphate reductase beta chain: KF707C_37250.
Step 4: dGDP => dGTP. ATP + dGDP <=> ADP + dGTP (R01857, EC 2.7.4.6). Catalysed by nucleoside-diphosphate kinase: KF707C_10660.
Step 5: New starting compound: CDP => dCDP. dCDP + Thioredoxin disulfide + H2O <=> Thioredoxin + CDP (R02024, EC 1.17.4.1). Catalysed by ribonucleoside-diphosphate reductase alpha chain: KF707C_37240, KF707C_700; ribonucleoside-diphosphate reductase beta chain: KF707C_37250.
Step 6: dCDP <=> dCTP. ATP + dCDP <=> ADP + dCTP (R02326, EC 2.7.4.6). Catalysed by nucleoside-diphosphate kinase: KF707C_10660.
Step 7: New starting compound: UDP => dUDP. Reaction R02018 (KF707C_37240, KF707C_700, KF707C_37250), as in step 1 of module M00938.
Step 8: dUDP <=> dUTP. Reaction R02331 (KF707C_10660), as in step 2 of module M00938.

De novo pyrimidine biosynthesis, glutamine (+ PRPP) => UMP (module M00051, partly present)
Step 1: L-Glutamine => Carbamoyl phosphate. 2 ATP + L-Glutamine + HCO3- + H2O <=> 2 ADP + Orthophosphate + L-Glutamate + Carbamoyl phosphate (R00575, EC 6.3.5.5). Catalysed by carbamoyl-phosphate synthase large subunit: KF707C_49220; carbamoyl-phosphate synthase small subunit: KF707C_49230.
Step 2: Carbamoyl phosphate => N-Carbamoyl-L-aspartate. Carbamoyl phosphate + L-Aspartate <=> Orthophosphate + N-Carbamoyl-L-aspartate (R01397, EC 2.1.3.2). Catalysed by aspartate carbamoyltransferase catalytic subunit: KF707C_3000.
Step 3: N-Carbamoyl-L-aspartate <=> (S)-Dihydroorotate. (S)-Dihydroorotate + H2O <=> N-Carbamoyl-L-aspartate (R01993, EC 3.5.2.3). Catalysed by dihydroorotase: KF707C_12980, KF707C_2990.
Step 4: (S)-Dihydroorotate <=> Orotate. (S)-Dihydroorotate + Quinone <=> Orotate + Hydroquinone (R01868, EC 1.3.5.2). Catalysed by dihydroorotate dehydrogenase: KF707C_35080.
Step 5: Orotate + 5-Phospho-alpha-D-ribose 1-diphosphate <=> Orotidine 5'-phosphate. Orotidine 5'-phosphate + Diphosphate <=> Orotate + 5-Phospho-alpha-D-ribose 1-diphosphate (R01870, EC 2.4.2.10). Catalysed by orotate phosphoribosyltransferase: KF707C_55730.
Step 6: Orotidine 5'-phosphate => UMP. Orotidine 5'-phosphate <=> UMP + CO2 (R00965, EC 4.1.1.23). Catalysed by orotidine-5'-phosphate decarboxylase: KF707C_19400.

Further reactions
  3-Ureidopropionate => beta-Alanine. 3-Ureidopropionate + H2O <=> beta-Alanine + CO2 + Ammonia (R00905, EC 3.5.1.6). Catalysed by beta-ureidopropionase / N-carbamoyl-L-amino-acid hydrolase: KF707C_11200.
  (R)-3-Ureidoisobutyrate => (R)-3-Amino-2-methylpropanoate. (R)-3-Ureidoisobutyrate + H2O <=> (R)-3-Amino-2-methylpropanoate + CO2 + Ammonia (R04666, EC 3.5.1.6). Catalysed by beta-ureidopropionase / N-carbamoyl-L-amino-acid hydrolase: KF707C_11200.
  Uracil => (Z)-3-Ureidoacrylate peracid. Uracil + Reduced FMN + Oxygen <=> (Z)-3-Ureidoacrylate peracid + FMN (R09936, EC 1.14.99.46). Catalysed by flavin reductase: KF707C_41530.
  3-Oxopropanoate => 3-Hydroxypropanoate. 3-Hydroxypropanoate + NADP+ <=> 3-Oxopropanoate + NADPH + H+ (R09289, EC 1.1.1.-). Catalysed by 3-hydroxy acid dehydrogenase / malonic semialdehyde reductase: KF707C_51580.
  Uracil => UMP. UMP + Diphosphate <=> Uracil + 5-Phospho-alpha-D-ribose 1-diphosphate (R00966, EC 2.4.2.9). Catalysed by uracil phosphoribosyltransferase: KF707C_47800; pyrimidine operon attenuation protein / uracil phosphoribosyltransferase: KF707C_3010.
  UMP => Uridine. UMP + H2O <=> Uridine + Orthophosphate (R00963, EC 3.1.3.5). Catalysed by 5'-nucleotidase: KF707C_30870; 5'/3'-nucleotidase: KF707C_11650, KF707C_45050.
  UMP => Uracil. UMP + H2O <=> Uracil + D-Ribose 5-phosphate (R12955, EC 3.2.2.10). Catalysed by pyrimidine/purine-5'-nucleotide nucleosidase: KF707C_43190.
  Uridine <=> Uracil. Uridine + Orthophosphate <=> Uracil + alpha-D-Ribose 1-phosphate (R01876, EC 2.4.2.2). Catalysed by purine/pyrimidine-nucleoside phosphorylase: KF707C_34110.
  dUMP => dUDP. ATP + dUMP <=> ADP + dUDP (R02098, EC 2.7.4.9). Catalysed by dTMP kinase: KF707C_19050.
  dUMP => Deoxyuridine. dUMP + H2O <=> Deoxyuridine + Orthophosphate (R02102, EC 3.1.3.5, 3.1.3.89). Catalysed by 5'-nucleotidase: KF707C_30870; 5'/3'-nucleotidase: KF707C_11650, KF707C_45050; 5'-nucleotidase: KF707C_44700.
  dTMP => Thymidine. dTMP + H2O <=> Thymidine + Orthophosphate (R01569, EC 3.1.3.5, 3.1.3.89). Catalysed by 5'-nucleotidase: KF707C_30870; 5'/3'-nucleotidase: KF707C_11650, KF707C_45050; 5'-nucleotidase: KF707C_44700.
  dTMP => Thymine. dTMP + H2O <=> Thymine + 2-Deoxy-D-ribose 1-phosphate (R12956, EC 3.2.2.10). Catalysed by pyrimidine/purine-5'-nucleotide nucleosidase: KF707C_43190.
  Thymidine <=> Thymine + 2-Deoxy-D-ribose 1-phosphate. Thymidine + Orthophosphate <=> Thymine + 2-Deoxy-D-ribose 1-phosphate (R01570, EC 2.4.2.2). Catalysed by purine/pyrimidine-nucleoside phosphorylase: KF707C_34110.
  dTTP => dTMP. dTTP + H2O <=> dTMP + Diphosphate (R11323, EC 3.6.1.9). Catalysed by nucleoside triphosphate diphosphatase: KF707C_44170.
  UTP => UMP. UTP + H2O <=> UMP + Diphosphate (R00662, EC 3.6.1.9). Catalysed by nucleoside triphosphate diphosphatase: KF707C_44170.
  CTP => CMP. CTP + H2O <=> CMP + Diphosphate (R00515, EC 3.6.1.9). Catalysed by nucleoside triphosphate diphosphatase: KF707C_44170.
  CMP => Cytosine. CMP + H2O <=> Cytosine + D-Ribose 5-phosphate (R00510, EC 3.2.2.10). Catalysed by pyrimidine/purine-5'-nucleotide nucleosidase: KF707C_43190.
  Cytosine => Uracil. Cytosine + H2O <=> Uracil + Ammonia (R00974, EC 3.5.4.1). Catalysed by cytosine/creatinine deaminase: KF707C_46010.
  Cytosine <=> Cytidine. Cytidine + Orthophosphate <=> Cytosine + alpha-D-Ribose 1-phosphate (R02296, EC 2.4.2.2). Catalysed by purine/pyrimidine-nucleoside phosphorylase: KF707C_34110.
  CMP => Cytidine. CMP + H2O <=> Cytidine + Orthophosphate (R00511, EC 3.1.3.5). Catalysed by 5'-nucleotidase: KF707C_30870; 5'/3'-nucleotidase: KF707C_11650, KF707C_45050.
  CMP <=> CDP. ATP + CMP <=> ADP + CDP (R00512, EC 2.7.4.25). Catalysed by CMP/dCMP kinase: KF707C_39250.
  dCMP => Deoxycytidine. dCMP + H2O <=> Deoxycytidine + Orthophosphate (R01664, EC 3.1.3.5, 3.1.3.89). Catalysed by 5'-nucleotidase: KF707C_30870; 5'/3'-nucleotidase: KF707C_11650, KF707C_45050; 5'-nucleotidase: KF707C_44700.
  dCMP <=> dCDP. ATP + dCMP <=> ADP + dCDP (R01665, EC 2.7.4.25). Catalysed by CMP/dCMP kinase: KF707C_39250.
  2'-Deoxy-5-hydroxymethylcytidine-5'-diphosphate => 2'-Deoxy-5-hydroxymethylcytidine-5'-triphosphate. 2'-Deoxy-5-hydroxymethylcytidine-5'-diphosphate + ATP <=> 2'-Deoxy-5-hydroxymethylcytidine-5'-triphosphate + ADP (R00139, EC 2.7.4.6). Catalysed by nucleoside-diphosphate kinase: KF707C_10660.
  dCTP => dUTP. dCTP + H2O <=> dUTP + Ammonia (R02325, EC 3.5.4.13). Catalysed by dCTP deaminase: KF707C_16810.
  5-Methylcytosine => Thymine. 5-Methylcytosine + H2O <=> Thymine + Ammonia (R01411, EC 3.5.4.1). Catalysed by cytosine/creatinine deaminase: KF707C_46010.
  3'-UMP => Uridine. 3'-UMP + H2O <=> Uridine + Orthophosphate (R01877, EC 3.1.3.6). Catalysed by 5'/3'-nucleotidase: KF707C_11650, KF707C_45050.
  3'-CMP => Cytidine. 3'-CMP + H2O <=> Cytidine + Orthophosphate (R02370, EC 3.1.3.6). Catalysed by 5'/3'-nucleotidase: KF707C_11650, KF707C_45050.

Modules complete in this genome
  Pyrimidine ribonucleotide biosynthesis, UMP => UDP/UTP,CDP/CTP (M00052)
  Deoxyribonucleotide biosynthesis, ADP/GDP/CDP/UDP => dATP/dGTP/dCTP/dUTP (M00053)
  Pyrimidine deoxyribonucleotide biosynthesis, UDP => dTTP (M00938)
